Protein homeostasis > ubiquitin-proteasome system > N-degron pathways > Pro/N-degron pathway
Capsicum annuum, MapMan bin assignment (PLAZA 5.0)

Identifier: 19.2.1.3
Parent bin: Protein homeostasis > ubiquitin-proteasome system > N-degron pathways
Child terms with annotated genes: Protein homeostasis > ubiquitin-proteasome system > N-degron pathways > Pro/N-degron pathway > GID ubiquitination complex (11)

Protein homeostasis > ubiquitin-proteasome system > N-degron pathways > Pro/N-degron pathway > GID ubiquitination complex (11):
CAN.G354.51, CAN.G289.31, CAN.G78.95, CAN.G786.36, CAN.G1398.5, CAN.G742.34, CAN.G532.2, CAN.G324.16, CAN.G162.111, CAN.G599.3, CAN.G1061.17
